Roseitalea-porphyridii (paromita98/RECONSTRUCTION-OF-GENOME-SCALE-METABOLIC-MODEL): glycogen degradation II
Organism: Roseitalea porphyridii
8 reactions and 2 genes.

1. ATP:D-glucose 6-phosphotransferase, EC 2.7.1.1, 2.7.1.2
   D-Glucose + ATP → H+ + ADP + D-glucose-6-phosphate  (cytosol)
   Genes: NZ_CP036532_1_269637_268708

2. alpha-D-Glucose 1-phosphate 1,6-phosphomutase, EC 5.4.2.2, 2.7.5.1
   Glucose-1-phosphate ⇌ D-glucose-6-phosphate  (cytosol)

3. D-Ribose 1,5-phosphomutase, EC 5.4.2.7, 2.7.5.6
   Ribose 1-phosphate ⇌ ribose-5-phosphate  (cytosol)
   Genes: NZ_CP036532_1_697046_695862

4. ATP:beta-D-glucose 6-phosphotransferase, EC 2.7.1.1, 2.7.1.2
   beta-D-Glucose + ATP → H+ + ADP + beta-D-Glucose 6-phosphate  (cytosol)
   Genes: NZ_CP036532_1_269637_268708

5. alpha-D-glucose 1,6-phosphomutase, EC 5.4.2.2, 2.7.5.1
   Glucose-1-phosphate ⇌ beta-D-Glucose 6-phosphate  (cytosol)

6. alpha-D-Hexose 1-phosphate 1,6-phosphomutase, EC 5.4.2.2, 2.7.5.1
   alpha-D-Hexose 1-phosphate ⇌ alpha-D-Hexose 6-phosphate  (cytosol)

7. D-Ribose 1,5-phosphomutase, EC 5.4.2.7, 2.7.5.6
   Ribose 1-phosphate ⇌ alpha-D-Ribose 5-phosphate  (cytosol)
   Genes: NZ_CP036532_1_697046_695862

8. ATP:alpha-D-glucose 6-phosphotransferase, EC 2.7.1.1, 2.7.1.2
   ATP + ALPHA-D-GLUCOSE → H+ + ADP + 6-O-phosphonato-alpha-D-glucopyranose  (cytosol)
   Genes: NZ_CP036532_1_269637_268708